Organism: Aureispira CCB-E, genome GCF_031326345.1 (Bacteroidota); 6 of 9 orthologous groups of one pathway present.

- UbiA, 4-hydroxybenzoate polyprenyltransferase (COG0382; EC 2.5.1.39): QP953_RS06955 (WP_052598263.1, 287 aa), QP953_RS18550 (WP_309552320.1, 288 aa), QP953_RS25135 (WP_309553302.1, 290 aa)
- UbiD, 3-polyprenyl-4-hydroxybenzoate decarboxylase catalytic subunit (COG0043; EC 4.1.1.98): QP953_RS10515 (WP_052598680.1, 610 aa)
- UbiX, 3-polyprenyl-4-hydroxybenzoate decarboxylase partner subunit (COG0163; EC 2.5.1.129): QP953_RS23490 (WP_052593001.1, 185 aa)
- UbiH, 2-polyprenyl-6-methoxyphenol hydroxylase (COG0654; EC 1.14.13.240): QP953_RS03660 (WP_309554000.1, 398 aa), QP953_RS13650 (WP_309555460.1, 524 aa), QP953_RS23685 (WP_309553161.1, 535 aa), QP953_RS25865 (WP_309553368.1, 452 aa), QP953_RS26390 (WP_309553418.1, 377 aa)
- AarF, Probable protein kinase of UbiI (COG0661): QP953_RS18640 (WP_052599425.1, 530 aa)
- UbiG, 2-polyprenyl-6-hydroxyphenol methylase (COG2227; EC 2.1.1.222): QP953_RS01765 (WP_309553770.1, 202 aa), QP953_RS06295 (WP_309554326.1, 245 aa), QP953_RS16055 (WP_052593323.1, 207 aa), QP953_RS22295 (WP_309553000.1, 212 aa), QP953_RS23230 (WP_309553111.1, 202 aa)
Not found in this genome: UbiC (COG3161), COQ7 (COG2941), COQ4 (COG5031)

Pathway or system: Ubiquinone biosynthesis.
